# Amino sugar and nucleotide sugar metabolism - Spiribacter sp. 2438
KEGG pathway spiz00520
Organism: Spiribacter sp. 2438 (Prokaryotes > Bacteria > other Gammaproteobacteria > Spiribacter)
Derived from the reference map by orthology, which does not show that the pathway is active here.
Class: Metabolism > Glycan biosynthesis and metabolism

UDP-MurNAc biosynthesis, Fru-6P => UDP-MurNAc (module M00995, complete in this genome):
1) D-Fructose 6-phosphate => D-Glucosamine 6-phosphate. L-Glutamine + D-Fructose 6-phosphate <=> L-Glutamate + D-Glucosamine 6-phosphate (R00768, EC 2.6.1.16). Catalysed by glutamine---fructose-6-phosphate transaminase (isomerizing): glmS (GJ672_09420).
2) D-Glucosamine 6-phosphate <=> alpha-D-Glucosamine 1-phosphate. alpha-D-Glucosamine 1-phosphate <=> D-Glucosamine 6-phosphate (R02060, EC 5.4.2.10). Catalysed by phosphoglucosamine mutase: glmM (GJ672_03065).
3) alpha-D-Glucosamine 1-phosphate => N-Acetyl-alpha-D-glucosamine 1-phosphate. Acetyl-CoA + alpha-D-Glucosamine 1-phosphate <=> CoA + N-Acetyl-alpha-D-glucosamine 1-phosphate (R05332, EC 2.3.1.157). Catalysed by bifunctional UDP-N-acetylglucosamine pyrophosphorylase / glucosamine-1-phosphate N-acetyltransferase: glmU (GJ672_09425).
4) N-Acetyl-alpha-D-glucosamine 1-phosphate => UDP-N-acetyl-alpha-D-glucosamine. UTP + N-Acetyl-alpha-D-glucosamine 1-phosphate <=> Diphosphate + UDP-N-acetyl-alpha-D-glucosamine (R00416, EC 2.7.7.23). Catalysed by bifunctional UDP-N-acetylglucosamine pyrophosphorylase / glucosamine-1-phosphate N-acetyltransferase: glmU.
5) UDP-N-acetyl-alpha-D-glucosamine => UDP-N-acetyl-3-(1-carboxyvinyl)-D-glucosamine. Phosphoenolpyruvate + UDP-N-acetyl-alpha-D-glucosamine <=> UDP-N-acetyl-3-(1-carboxyvinyl)-D-glucosamine + Orthophosphate (R00660, EC 2.5.1.7). Catalysed by UDP-N-acetylglucosamine 1-carboxyvinyltransferase: murA (GJ672_07805).
6) UDP-N-acetyl-3-(1-carboxyvinyl)-D-glucosamine => UDP-N-acetylmuramate. UDP-N-acetylmuramate + NAD+ <=> UDP-N-acetyl-3-(1-carboxyvinyl)-D-glucosamine + NADH + H+ (R03191, EC 1.3.1.98). Catalysed by UDP-N-acetylmuramate dehydrogenase: murB (GJ672_07680). Alternatively: UDP-N-acetylmuramate + NADP+ <=> UDP-N-acetyl-3-(1-carboxyvinyl)-D-glucosamine + NADPH + H+ (R03192, EC 1.3.1.98). Catalysed by UDP-N-acetylmuramate dehydrogenase: murB.

UDP-MurNAc biosynthesis, anhMurNAc => UDP-MurNAc (module M00996, complete in this genome):
1) 1,6-Anhydro-N-acetyl-beta-muramate => N-Acetylmuramic acid 6-phosphate. ATP + 1,6-Anhydro-N-acetyl-beta-muramate + H2O <=> ADP + N-Acetylmuramic acid 6-phosphate (R12755, EC 2.7.1.170). Catalysed by anhydro-N-acetylmuramic acid kinase: GJ672_08495.
2) N-Acetylmuramic acid 6-phosphate => N-Acetylmuramate. N-Acetylmuramic acid 6-phosphate + H2O <=> N-Acetylmuramate + Orthophosphate (R11785, EC 3.1.3.105). Catalysed by N-acetyl-D-muramate 6-phosphate phosphatase: GJ672_03340.
3) N-Acetylmuramate => N-Acetylmuramic acid alpha-1-phosphate. N-Acetylmuramate + ATP <=> N-Acetylmuramic acid alpha-1-phosphate + ADP (R11024, EC 2.7.1.221). Catalysed by N-acetylmuramate 1-kinase: GJ672_08055.
4) N-Acetylmuramic acid alpha-1-phosphate => UDP-N-acetylmuramate. N-Acetylmuramic acid alpha-1-phosphate + UTP <=> UDP-N-acetylmuramate + Diphosphate (R11025, EC 2.7.7.99). Catalysed by N-acetyl-alpha-D-muramate 1-phosphate uridylyltransferase: GJ672_08050.

UDP-Glc biosynthesis, Glc => UDP-Glc (module M00549, complete in this genome):
1) alpha-D-Glucose => alpha-D-Glucose 6-phosphate. ATP + alpha-D-Glucose <=> ADP + alpha-D-Glucose 6-phosphate (R01786, EC 2.7.1.2). Catalysed by glucokinase: glk (GJ672_03895).
2) alpha-D-Glucose 6-phosphate <=> D-Glucose 1-phosphate. D-Glucose 1-phosphate <=> alpha-D-Glucose 6-phosphate (R00959, EC 5.4.2.2). Catalysed by phosphomannomutase / phosphoglucomutase: GJ672_01080.
3) D-Glucose 1-phosphate <=> UDP-glucose. UTP + D-Glucose 1-phosphate <=> Diphosphate + UDP-glucose (R00289, EC 2.7.7.9). Catalysed by UTP--glucose-1-phosphate uridylyltransferase: galU (GJ672_03425).

GDP-Man biosynthesis, Fru-6P => GDP-Man (module M01000, complete in this genome):
1) D-Fructose 6-phosphate <=> D-Mannose 6-phosphate. D-Mannose 6-phosphate <=> D-Fructose 6-phosphate (R00772, EC 5.3.1.8). Catalysed by mannose-1-phosphate guanylyltransferase / mannose-6-phosphate isomerase: GJ672_08170.
2) D-Mannose 6-phosphate <=> D-Mannose 1-phosphate (R01818, EC 5.4.2.8). Catalysed by phosphomannomutase: GJ672_09185; phosphomannomutase / phosphoglucomutase: GJ672_01080.
3) D-Mannose 1-phosphate <=> GDP-mannose. GTP + D-Mannose 1-phosphate <=> Diphosphate + GDP-mannose (R00885, EC 2.7.7.13). Catalysed by mannose-1-phosphate guanylyltransferase / mannose-6-phosphate isomerase: GJ672_08170.

UDP-GlcA/GalA biosynthesis, UDP-Glc => UDP-GlcA => UDP-GalA (module M00999, complete in this genome):
1) UDP-glucose => UDP-glucuronate. UDP-glucose + H2O + 2 NAD+ <=> UDP-glucuronate + 2 NADH + 2 H+ (R00286, EC 1.1.1.22). Catalysed by UDPglucose 6-dehydrogenase: GJ672_08175.
2) UDP-glucuronate <=> UDP-D-galacturonate (R01385, EC 5.1.3.6). Catalysed by UDP-glucuronate 4-epimerase: GJ672_09155.

Further reactions:
- N-Acetyl-D-glucosamine => N-Acetyl-alpha-D-glucosamine 1-phosphate. N-Acetyl-D-glucosamine + ATP <=> N-Acetyl-alpha-D-glucosamine 1-phosphate + ADP (R08968, EC 2.7.1.162, 2.7.1.-). Catalysed by N-acetylmuramate 1-kinase: GJ672_08055.
- Chitobiose => N-Acetyl-D-glucosamine. Chitobiose + H2O <=> 2 N-Acetyl-D-glucosamine (R00022, EC 3.2.1.52). Catalysed by beta-N-acetylhexosaminidase: nagZ (GJ672_04555).
- alpha-D-Glucose 6-phosphate <=> beta-D-Fructose 6-phosphate (R02740, EC 5.3.1.9). Catalysed by glucose-6-phosphate isomerase: GJ672_02625.
- alpha-D-Glucose 6-phosphate <=> D-Fructose 6-phosphate (R13199, EC 5.3.1.9). Catalysed by glucose-6-phosphate isomerase: GJ672_02625.
- D-Mannose => D-Mannose 6-phosphate. Protein N(pi)-phospho-L-histidine + D-Mannose <=> Protein histidine + D-Mannose 6-phosphate (R02630, EC 2.7.1.191). Catalysed by mannose PTS system EIIA component: GJ672_07885.

Modules complete in this genome:
- UDP-Glc biosynthesis, Glc => UDP-Glc (M00549)
- UDP-GlcNAc biosynthesis, prokaryotes, Fru-6P => UDP-GlcNAc (M00909)
- UDP-MurNAc biosynthesis, Fru-6P => UDP-MurNAc (M00995)
- UDP-GlcA/GalA biosynthesis, UDP-Glc => UDP-GlcA => UDP-GalA (M00999)
- UDP-MurNAc biosynthesis, anhMurNAc => UDP-MurNAc (M00996)
- GDP-Man biosynthesis, Fru-6P => GDP-Man (M01000)
